MapMan bin: Solute transport > channels > MIP family > small basic intrinsic protein (SIP)
Species: Coffea canephora
Database: MapMan bin assignment (PLAZA 5.0)
Identifier: 24.3.1.4
Parent bin: Solute transport > channels > MIP family

Genes assigned to this bin (2):
- Cc00_g09500
- Cc06_g22730
